A KEGG organism pathway
Organism: Arthrobacter caoxuetaonis (Prokaryotes > Bacteria > Actinomycetota > Arthrobacter)
The steps and any description are KEGG's general ones. This genome's genes are matched to them by orthology.

## Genes
  rnc (NF551_10380): ribonuclease III [K03685; EC 3.1.26.3]
  orn (NF551_10060): oligoribonuclease [K13288; EC 3.1.-.-]
  orn (NF551_18535): oligoribonuclease [K13288; EC 3.1.-.-]

Name of this pathway: Ribosome biogenesis in eukaryotes - Arthrobacter caoxuetaonis
KEGG pathway acao03008
Class: Genetic Information Processing > Translation

Ribosomes are the cellular factories responsible for making proteins. In eukaryotes, ribosome biogenesis involves the production and correct assembly of four rRNAs and about 80 ribosomal proteins. It requires hundreds of factors not present in the mature particle. In the absence of these proteins, ribosome biogenesis is stalled and cell growth is terminated even under optimal growth conditions. The primary pre-rRNA transcript is assembled into the 90S pre-ribosome, which contains both 40S and 60S assembly factors. Within this complex, the pre-rRNA is cleaved. pre-60S ribosomes are subjected to several sequential processing steps in the nucleoplasm involving numerous assembly intermediates before it is exported to the cytoplasm and matured into the 60S ribosomal subunit. The pre-40S ribosome is matured to the small ribosomal subunit in the cytoplasm by cleavage.
